Glycosphingolipid biosynthesis - lacto and neolacto series - Medicago truncatula (barrel medic)
KEGG pathway mtr00601
Organism: Medicago truncatula (barrel medic) (Eukaryotes > Plants > Eudicots > Pea family)
Derived from the reference map by orthology, which does not show that the pathway is active here.
Class: Metabolism > Glycan biosynthesis and metabolism

## Reactions
* Paragloboside => IV4Gala-nLc4-Cer. UDP-D-galactose + Paragloboside <=> UDP + IV4Gala-nLc4-Cer (R11375, EC 2.4.1.228). Catalysed by lactosylceramide 4-alpha-galactosyltransferase: 11424751, 11426316.
